Degradation of flavonoids - Kutzneria albida
KEGG pathway kal00946
Organism: Kutzneria albida (Prokaryotes > Bacteria > Actinomycetota > Kutzneria)
Genes are placed on KEGG's reference pathway by orthology. The organism may not use every step.
Class: Metabolism > Biosynthesis of other secondary metabolites

[Reactions]
Daidzin => Daidzein. Daidzin + H2O <=> Daidzein + beta-D-Glucose (R13051, EC 3.2.1.21). Catalysed by beta-glucosidase: KALB_3280, KALB_1637, KALB_2328; beta-glucosidase: KALB_3197, KALB_6985, KALB_34, KALB_8827, KALB_1197.
Genistin => Genistein. Genistin + H2O <=> Genistein + beta-D-Glucose (R13052, EC 3.2.1.21). Catalysed by beta-glucosidase: KALB_3280, KALB_1637, KALB_2328; beta-glucosidase: KALB_3197, KALB_6985, KALB_34, KALB_8827, KALB_1197.
Isoquercitrin => Quercetin. Isoquercitrin + H2O <=> Quercetin + beta-D-Glucose (R13065, EC 3.2.1.21). Catalysed by beta-glucosidase: KALB_3280, KALB_1637, KALB_2328; beta-glucosidase: KALB_3197, KALB_6985, KALB_34, KALB_8827, KALB_1197.
Naringenin 7-O-beta-D-glucoside => Naringenin. Naringenin 7-O-beta-D-glucoside + H2O <=> Naringenin + beta-D-Glucose (R13081, EC 3.2.1.21). Catalysed by beta-glucosidase: KALB_3280, KALB_1637, KALB_2328; beta-glucosidase: KALB_3197, KALB_6985, KALB_34, KALB_8827, KALB_1197.
